Glutamine biosynthesis in Hafnia alvei FB1

Genome GCF_000597785.2 (Gammaproteobacteria); 6 of 6 orthologous groups present.

- GdhA, Glutamate dehydrogenase (COG0334; EC 1.4.1.2;EC 1.4.1.4): AT03_RS21085 (WP_025799484.1, 447 aa)
- GlnA, Glutamine synthetase (COG0174; EC 6.3.1.2): AT03_RS00350 (WP_025799736.1, 469 aa), AT03_RS07550 (WP_025800826.1, 472 aa)
- GltB1, Glutamate synthase domain 1 (COG0067; EC 1.4.1.13): AT03_RS18815 (WP_025801146.1, 1485 aa)
- GltB2, Glutamate synthase domain 2 (COG0069; EC 1.4.1.13): AT03_RS18815 (WP_025801146.1, 1485 aa)
- GltB3, Glutamate synthase domain 3 (COG0070; EC 1.4.1.13): AT03_RS18815 (WP_025801146.1, 1485 aa)
- GltD, NADPH-dependent glutamate synthase small chain (COG0493; EC 1.4.1.13): AT03_RS03760 (WP_025798958.1, 673 aa), AT03_RS10840 (WP_025801316.1, 683 aa), AT03_RS18820 (WP_025801145.1, 472 aa), AT03_RS19930 (WP_025798520.1, 1028 aa)
